Cysteine biosynthesis in Candidatus Nitrosopelagicus brevis CN25

Genome GCF_000812185.1 (Nitrososphaerota); 5 of 8 orthologous groups present.

- MET3, Sulfate adenylyltransferase small subunit (COG2046; EC 2.7.7.4): T478_RS00230 (WP_082008706.1, 375 aa)
- CysC, Adenylylsulfate kinase (COG0529; EC 2.7.1.25): T478_RS00105 (WP_082008705.1, 170 aa)
- CysH, Phosphoadenylyl sulfate (PAPS) reductase (COG0175; EC 1.8.4.8): T478_RS00225 (WP_048104295.1, 239 aa)
- CysI, Sulfite reductase beta subunit (hemoprotein) (COG0155; EC 1.8.1.2): T478_RS02735 (WP_048105005.1, 600 aa)
- CysK, Cysteine synthase (COG0031; EC 2.5.1.47): T478_RS05920 (WP_048105981.1, 513 aa)
Not found in this genome: CysN (COG2895), CysJ (COG0369), CysE (COG1045)
